Pathway: Lysine degradation - Mycoplasmopsis pullorum
KEGG pathway mpul00310
Organism: Mycoplasmopsis pullorum (Prokaryotes > Bacteria > Mycoplasmatota > Mycoplasmopsis)
Projected from a reference pathway through KEGG orthologs, so not all of it need apply to this organism.
Only part of this genome's gene assignments is listed here.
Class: Metabolism > Amino acid metabolism

[Reactions]
  Enzyme N6-(dihydrolipoyl)lysine => Enzyme N6-(lipoyl)lysine. Enzyme N6-(dihydrolipoyl)lysine + NAD+ <=> Enzyme N6-(lipoyl)lysine + NADH + H+ (R07618, EC 1.8.1.4). Catalysed by dihydrolipoyl dehydrogenase: BLA55_03250.
  4-Trimethylammoniobutanal => 4-Trimethylammoniobutanoate. 4-Trimethylammoniobutanal + NAD+ + H2O <=> 4-Trimethylammoniobutanoate + NADH + H+ (R03283, EC 1.2.1.3). Catalysed by aldehyde dehydrogenase (NAD+): BLA55_03690.
